Organism: Streptomyces liangshanensis. Proteins placed by automatic annotation (unreviewed entries).

Sub-pathway: protein N(6)-(lipoyl)lysine from octanoyl-[acyl-carrier-protein]
Step 1 of 2: lipoyl(octanoyl) transferase (EC 2.3.1.181). Genes: lipB (HA039_25155, A0A6G9H3T8)
  octanoyl-[ACP] + L-lysyl-[protein] = N(6)-octanoyl-L-lysyl-[protein] + holo-[ACP] + H(+) [RHEA:17665]
Step 2 of 2: lipoyl synthase (EC 2.8.1.8). Genes: lipA (HA039_25150, A0A6G9H3L9)
  [[Fe-S] cluster scaffold protein carrying a second [4Fe-4S](2+) cluster] + N(6)-octanoyl-L-lysyl-[protein] + 2 oxidized [2Fe-2S]-[ferredoxin] + 2 S-adenosyl-L-methionine + 4 H(+) = [[Fe-S] cluster scaffold protein] + N(6)-[(R)-dihydrolipoyl]-L-lysyl-[protein] + 4 Fe(3+) + 2 hydrogen sulfide + 2 5'-deoxyadenosine + 2 L-methionine + 2 reduced [2Fe-2S]-[ferredoxin] [RHEA:16585]

Pathway: protein lipoylation via endogenous pathway (protein modification) in Streptomyces liangshanensis.
